Organism: Ancylomarina euxina. Proteins placed by automatic annotation (unreviewed entries).

Sub-pathway: L-leucine from 3-methyl-2-oxobutanoate
Step 1 of 4: 2-isopropylmalate synthase (EC 2.3.3.13). Genes: leuA (DWB61_02880, A0A425Y6E1)
  3-methyl-2-oxobutanoate + acetyl-CoA + H2O = (2S)-2-isopropylmalate + CoA + H(+) [RHEA:21524]
Step 2 of 4: 3-isopropylmalate dehydratase (EC 4.2.1.33). Genes: leuD (DWB61_02890, A0A425Y6E7), leuC (DWB61_02885, A0A425Y6I0)
  (2R,3S)-3-isopropylmalate = (2S)-2-isopropylmalate [RHEA:32287]
Step 3 of 4: 3-isopropylmalate dehydrogenase (EC 1.1.1.85). Genes: leuB (DWB61_02895, A0A425Y6V7)
  (2R,3S)-3-isopropylmalate + NAD(+) = 4-methyl-2-oxopentanoate + CO2 + NADH [RHEA:32271]
Step 4 of 4: branched-chain-amino-acid transaminase (EC 2.6.1.42). Genes: DWB61_00710 (A0A425Y8B2)
  L-isoleucine + 2-oxoglutarate = (S)-3-methyl-2-oxopentanoate + L-glutamate [RHEA:24801]
  L-valine + 2-oxoglutarate = 3-methyl-2-oxobutanoate + L-glutamate [RHEA:24813]
  L-leucine + 2-oxoglutarate = 4-methyl-2-oxopentanoate + L-glutamate [RHEA:18321]

Pathway: L-leucine biosynthesis (amino-acid biosynthesis) in Ancylomarina euxina.
